KDO(2)-lipid A biosynthesis in Immundisolibacter cernigliae

Class: Glycolipid biosynthesis. Proteins placed by automatic annotation (unreviewed entries).

Other members. Genes: acpP (PG2T_04705, A0A1B1YRW1)
